pontocerebellar hypoplasia
Mus musculus, Rat Genome Database disease ontology annotations

A neurodegenerative disease that is characterized by underdevelopment of the pons and cerebellum.

Identifier: DOID:0060264
Synonyms: congenital pontocerebellar hypoplasia; PCH; PONTONEOCEREBELLAR HYPOPLASIA
Parent terms: is a neurodegenerative disease; is a cerebellar disease
Child terms with annotated genes: pontocerebellar hypoplasia type 3 (1); pontocerebellar hypoplasia type 4 (1); pontocerebellar hypoplasia type 5 (1); pontocerebellar hypoplasia type 6 (1); pontocerebellar hypoplasia type 7 (1); pontocerebellar hypoplasia type 8 (1); pontocerebellar hypoplasia type 9 (1); pontocerebellar hypoplasia type 10 (1); neonatal lethal pontocerebellar hypoplasia, hypotonia, and respiratory insufficiency syndrome (1); pontocerebellar hypoplasia type 1 (11); pontocerebellar hypoplasia type 11 (1); pontocerebellar hypoplasia type 14 (1); pontocerebellar hypoplasia type 15 (1); pontocerebellar hypoplasia type 12 (1); pontocerebellar hypoplasia type 2 (6); pontocerebellar hypoplasia type 13 (1); pontocerebellar hypoplasia type 16 (1); pontocerebellar hypoplasia type 17 (1)
Evidence codes: ISO sequence orthology

Genes annotated directly (12):
- Ampd2 (adenosine monophosphate deaminase 2): ISO from ClinVar PMID:23911318
- Arhgap39 (Rho GTPase activating protein 39): ISO from ClinVar PMID:25741868
- Cdc40 (cell division cycle 40): ISO from ClinVar PMID:33220177
- Exosc3 (exosome component 3): ISO from ClinVar PMID:18414213
- Exosc9 (exosome component 9): ISO from ClinVar PMID:25741868
- Heatr5b (HEAT repeat containing 5B): ISO from ClinVar PMID:25741868
- Ppil1 (peptidylprolyl isomerase (cyclophilin)-like 1): ISO from ClinVar PMID:33220177
- Rars2 (arginyl-tRNA synthetase 2, mitochondrial): ISO from ClinVar PMID:20635367
- Toe1 (target of EGR1, member 1 (nuclear)): ISO from CTD PMID:28092684
- Tsen2 (tRNA splicing endonuclease subunit 2): ISO from ClinVar PMID:18414213
- Tsen34 (tRNA splicing endonuclease subunit 34): ISO from ClinVar PMID:18414213
- Tsen54 (tRNA splicing endonuclease subunit 54): ISO from ClinVar PMID:17576681

Further genes annotated to more specific terms (16):
Tsen15, Vrk1, Minpp1, Tbc1d23, Coasy, Chmp1a, Vps53, Exosc8, Prdm13, Exosc1, Slc25a46, Vps51, Atad3a, Clp1, Sepsecs, Pclo
